One subsystem of 38290.32 (emmamglass/ProbioticsAndWomensHealth), a genome-scale metabolic model of Corynebacterium macginleyi: 23 reactions and 22 genes.
The model file names no subsystems; reactions are grouped by the subsystem or pathway that their identifiers have in BiGG, VMH, KEGG or MetaCyc, so a group may be only a fragment of its pathway.
Gene identifiers with a prefix, such as csp:WM42_1617, appear to be sequence matches in KEGG and can belong to other species.

1. 4-Guanidinobutanamide amidohydrolase, EC 3.5.1.4
   4-Guanidinobutanamide + H2O -> 4-Guanidinobutanoate + NH3  (cytosol)
   Genes: csp:WM42_1617 or lagg:B0E33_10030 or vei:Veis_0353

2. 2-N-acetyl-L-ornithine:2-oxoglutarate 5-aminotransferase, EC 2.6.1.11
   N-Acetylornithine + 2-Oxoglutarate <-> 2-Acetamido-5-oxopentanoate + L-Glutamate  (cytosol)
   Genes: cstr:CBE89_06845

3. ATP-L-glutamate 5-phosphotransferase, EC 2.7.2.11
   ATP + L-Glutamate <-> L-Glutamyl 5-phosphate + ADP  (cytosol)
   Genes: cstr:CBE89_04050

4. Glutamate-5-Semialdehyde Dehydrogenase, Glyoxysome, EC 1.2.1.41
   NADPH + H+ + L-Glutamyl 5-phosphate -> L-Glutamate5-semialdehyde + NADP + Phosphate  (cytosol)
   Genes: ccj:UL81_08760

5. L-Glutamate 5-semialdehyde:NAD+ oxidoreductase, EC 1.2.1.88, 1.5.1.12
   H2O + NAD + L-Glutamate5-semialdehyde <-> NADH + L-Glutamate + 2 H+  (cytosol)
   Genes: ccj:UL81_10490

6. Amino-Acid N-Acetyltransferase, EC 2.3.1.1
   Acetyl-CoA + L-Glutamate -> N-Acetyl-L-glutamate + CoA + H+  (cytosol)
   Genes: car:cauri_2277 or vpe:Varpa_0019 or cstr:CBE89_06835

7. ACETYLGLUTKIN-RXN, EC 2.7.2.8
   ATP + N-Acetyl-L-glutamate <-> ADP + n-acetylglutamyl-phosphate  (cytosol)
   Genes: car:cauri_1350

8. N-Acetyl-G-Glutamyl-Phosphate Reductase, Irreversible, Mitochondrial, EC 1.2.1.38
   n-acetylglutamyl-phosphate + NADPH + H+ <-> NADP + Phosphate + 2-Acetamido-5-oxopentanoate  (cytosol)
   Genes: cmin:NCTC10288_01160

9. 2-N-acetyl-L-ornithine:L-glutamate N-acetyltransferase, EC 2.3.1.35
   L-Glutamate + N-Acetylornithine <-> Ornithine + N-Acetyl-L-glutamate  (cytosol)
   Genes: cstr:CBE89_06835

10. L-Ornithine Ammonia-Lyase (Cyclizing; L-Proline-Forming), EC 4.3.1.12
   Ornithine -> L-Proline + NH3  (cytosol)
   Genes: ccj:UL81_05640 or car:cauri_1343

11. Proline Racemase, EC 5.1.1.4
   L-Proline -> D-Proline  (cytosol)
   Genes: hdi:HDIA_0807

12. 1-pyrroline-5-carboxylate reductase, EC 1.5.1.2
   NADP + L-Proline <-> 1-Pyrroline-5-carboxylate + NADPH + 2 H+  (cytosol)
   Genes: car:cauri_0291

13. 1-pyrroline-5-carboxylate reductase, EC 1.5.1.2
   NAD + L-Proline <-> NADH + 2 H+ + 1-Pyrroline-5-carboxylate  (cytosol)
   Genes: car:cauri_0291

14. Carbamoyl-phosphate:L-ornithine carbamoyltransferase, EC 2.1.3.3
   Ornithine + Carbamoylphosphate -> Phosphate + H+ + Citrulline  (cytosol)
   Genes: car:cauri_1348

15. Urea-1-carboxylate amidohydrolase, EC 3.5.1.54
   Allophanate + H2O + 3 H+ -> 2 CO2 + 2 NH3  (cytosol)
   Genes: acb:A1S_1269 or ndp:E2C04_14660

16. N4-Acetylaminobutanal:NAD+ oxidoreductase, EC 1.2.1.3
   N4-Acetylaminobutanal + H2O + NAD <-> 4-Acetamidobutanoate + NADH + 2 H+  (cytosol)
   Genes: sld:T261_0279

17. 4-Aminobutyraldehyde:NAD+ oxidoreductase, EC 1.2.1.3
   4-Aminobutanal + H2O + NADP <-> GABA + NADPH + 2 H+  (cytosol)
   Genes: sld:T261_0279

18. 1-pyrroline dehydrogenase, EC 1.2.1.-, 1.2.1.19, 1.2.1.3
   H2O + NAD + 4-Aminobutanal <-> NADH + 2 H+ + GABA  (cytosol)
   Genes: sld:T261_0279

19. Acetyl-Coa:Putrescine N-Acetyltransferase, EC 2.3.1.57
   Acetyl-CoA + Putrescine -> N-Acetylputrescine + CoA + H+  (cytosol)
   Genes: nac:AQV86_03820

20. HPROa, EC 1.5.1.2
   trans-4-Hydroxy-L-proline + NAD <-> 3-Hydroxy-L-1-pyrroline-5-carboxylate + NADH + 2 H+  (cytosol)
   Genes: car:cauri_0291

21. L-hydroxyproline dehydrogenase (NADP), EC 1.5.1.2
   NADP + trans-4-Hydroxy-L-proline <-> NADPH + 2 H+ + 3-Hydroxy-L-1-pyrroline-5-carboxylate  (cytosol)
   Genes: car:cauri_0291

22. L-erythro-4-Hydroxyglutamate:NAD+ oxidoreductase, EC 1.5.1.12, 1.5.99.8
   4-Hydroxy-L-glutamate + NADH + 2 H+ <-> L-4-Hydroxyglutamatesemialdehyde + H2O + NAD  (cytosol)
   Genes: ccj:UL81_10490

23. Creatinine iminohydrolase, EC 3.5.4.1, 3.5.4.21
   Creatinine + H2O + H+ <-> N-Methylhydantoin + NH3  (cytosol)
   Genes: sfa:Sfla_2548

Subsystem: Arginine and proline metabolism